Organism: Oryza glaberrima
Source: OglaberrimaCyc enzyme list, placed on PMN pathways by enzyme name (computationally predicted pathway/genome database)

Reaction steps:
1. a tRNAglu + L-glutamate + ATP => an L-glutamyl-[tRNAGlu] + diphosphate + AMP (EC 6.1.1.17)
   no enzyme is linked to this step in the database
2. an L-glutamyl-[tRNAGlu] + NADPH + H+ => (S)-4-amino-5-oxopentanoate + NADP+ + a tRNAglu (EC 1.2.1.70)
   no enzyme is linked to this step in the database
3. (S)-4-amino-5-oxopentanoate => 5-aminolevulinate (EC 5.4.3.8)
   enzyme: glutamate-1-semialdehyde aminotransferase, encoded by ORGLA08G0229700
4. 2 5-aminolevulinate => H+ + 2 H2O + porphobilinogen (EC 4.2.1.24)
   enzyme: porphobilinogen synthase, encoded by ORGLA06G0223300
5. 4 porphobilinogen + H2O => preuroporphyrinogen + 4 ammonium (EC 2.5.1.61)
   enzyme: hydroxymethylbilane synthase, encoded by ORGLA02G0048300
6. preuroporphyrinogen => uroporphyrinogen-III + H2O (EC 4.2.1.75)
   enzyme: uroporphyrinogen-III synthase, encoded by ORGLA03G0060900

Genes (4): ORGLA08G0229700, ORGLA06G0223300, ORGLA02G0048300, ORGLA03G0060900

Pathway name: tetrapyrrole biosynthesis I (from glutamate)

Identifier: PWY-5188
Pathway class: Tetrapyrrole Biosynthesis
Part of: superpathay of heme b biosynthesis from glutamate
Linked pathways: uroporphyrinogen-III -> heme b biosynthesis II (oxygen-independent) -> siroheme biosynthesis
Evidence in the reference record: experimental

Summary (from the reference record of this pathway):
Tetrapyrroles are compounds whose molecules have four rings of the pyrrole type, generally linked together by single-atom bridges between the alpha positions of the five-membered pyrrole rings. Tetrapyrroles function as a metal-binding cofactor in many important enzymes, proteins and pigments, such as heme, chlorophyll, cobalamine (vitamin B12), siroheme, and cofator F430. The biosynthesis of all of these cofactors start in a similar manner, with the production of the intermediate uroporphyrinogen-III. This intermediate is an important branch point: its methylation directs it toward siroheme, cobalamin or cofactor F430 synthesis, while decarboxylation directs it toward the synthesis of heme and chlorophyll [PMID 14633982]. The tetrapyrrole biosynthetic pathway shown here, which starts with glutamate, is found in plants, many bacteria (including Escherichia coli), and the archaea. The bisynthetic pathway proceed proceed through the important intermediate uroporphyrinogen-III, which is a major branch point that leads to biosynthesis of different tetrapyrrole compounds.
